One subsystem of AGORA2 Bifidobacterium longum ERR2230158, a genome-scale metabolic model of Bifidobacterium longum ERR2230158, version 2.01: 11 reactions and 7 genes.

1. arabinotriose arabinosidase, EC 3.2.1.55
   Arabinotriose + 2 H2O => 3 L-arabinose  (extracellular space)
   Genes: ERR2230158.contigs.RAST.CDS.1217 or ERR2230158.contigs.RAST.CDS.422 or ERR2230158.contigs.RAST.CDS.646 or ERR2230158.contigs.RAST.CDS.541

2. Arabinogalactan degradation by beta-galactosidase, endo-arabinofuranosidase and beta-glucuronidase, extracellular/periplasmatic, EC 3.2.1.23, 3.2.1.99, 3.2.1.31
   Larch arabinogalactan + 659 H2O => 92 L-arabinose + 552 D-Galactose + 15 D-glucuronate + 15 H+  (extracellular space)

3. Beta-2-1 fructan degradation, extracellular, EC 3.2.1.65
   2 H2O + Kestose (2 fru, 1 glc inulin-type fructo-oligosaccharide) => 2 D-Fructose + D-glucose  (extracellular space)

4. Beta-2-1 fructan degradation, extracellular, EC 3.2.1.65
   4 H2O + Kestopentaose (4 fru, 1 glc inulin-type fructo-oligosaccharide) => 4 D-Fructose + D-glucose  (extracellular space)

5. Beta-2-1 fructan degradation, extracellular, EC 3.2.1.65
   3 H2O + Kestotetraose (3 fru, 1 glc inulin-type fructo-oligosaccharide) => 3 D-Fructose + D-glucose  (extracellular space)

6. a-galactosidase (stachyose), EC 3.2.1.22
   H2O + Stachyose <=> D-Galactose + Raffinose  (cytosol)
   Genes: ERR2230158.contigs.RAST.CDS.329

7. Raffinose galactohydrolase, EC 3.2.1.22
   H2O + Raffinose => D-Galactose + Sucrose  (cytosol)
   Genes: ERR2230158.contigs.RAST.CDS.329

8. sucrose hydrolyzing enzyme, EC 3.2.1.26
   H2O + Sucrose => D-Fructose + D-glucose  (cytosol)
   Genes: ERR2230158.contigs.RAST.CDS.335

9. raffinose hydrolyzing enzyme, EC 3.2.1.26
   H2O + Raffinose => D-Fructose + Melibiose  (cytosol)
   Genes: ERR2230158.contigs.RAST.CDS.1578

10. a-galactosidase (melibiose), EC 3.2.1.22
   H2O + Melibiose => D-Galactose + D-glucose  (cytosol)
   Genes: ERR2230158.contigs.RAST.CDS.329

11. Xylotetraose degradation
   4 H2O + Xylooligosaccharide, xylotetraose => 4 aldehydo-D-xylose  (cytosol)

Subsystem: Plant polysaccharide degradation